FAD biosynthesis in Enterococcus canis

Class: Cofactor biosynthesis. Proteins placed by automatic annotation (unreviewed entries).

Sub-pathway: FAD from FMN
Step 1 of 1: FAD synthase (EC 2.7.7.2); riboflavin kinase (EC 2.7.1.26). Genes: RU97_GL000364 (A0A1L8RK26)
  FMN + ATP + H(+) = FAD + diphosphate [RHEA:17237]
  riboflavin + ATP = FMN + ADP + H(+) [RHEA:14357]
